Tetrahydrofolate biosynthesis in Neodiprion lecontei

Class: Cofactor biosynthesis. Proteins placed by automatic annotation (unreviewed entries).

Sub-pathway: 5,6,7,8-tetrahydrofolate from 7,8-dihydrofolate
Step 1 of 1: dihydrofolate reductase (EC 1.5.1.3). Genes: LOC107223792 (A0A6J0BVZ7)
  (6S)-5,6,7,8-tetrahydrofolate + NADP(+) = 7,8-dihydrofolate + NADPH + H(+) [RHEA:15009]
